Organism: Gossypium barbadense. Proteins placed by automatic annotation (unreviewed entries).

Other members. Genes: ES319_A02G058500v1 (A0A2P5WPN3), ES319_A06G031300v1 (A0A2P5XE96), ES319_D13G142800v1 (A0A5J5NM19), ES319_D06G031100v1 (A0A5J5QXC0), ES319_D05G227200v1 (A0A5J5RG08), ES319_D05G263500v1 (A0A5J5RH88), ES319_D02G068500v1 (A0A5J5S9W3), ES319_D02G077400v1 (A0A5J5SA97), ES319_A13G136400v1 (A0A5J5SYT4), ES319_A05G224100v1 (A0A5J5VTA1), ES319_A05G261700v1 (A0A5J5VUG6), ES319_A02G066300v1 (A0A5J5WP05)

Pathway: sucrose metabolism (glycan biosynthesis) in Gossypium barbadense.
